Organism: Allium sativum
Source: MapMan bin assignment (PLAZA 5.0)

Subgroup 1 (7):
Asa1G02129, Asa4G04826, Asa2G01660, Asa8G00634, Asa0G03891, Asa5G03686, Asa0G01532

Subgroup 2 (1):
Asa1G03301

Subgroup 3 (2):
Asa1G04102, Asa2G02658

Plant-specific (7):
Asa5G05259, Asa6G00826, Asa6G00827, Asa6G07178, Asa7G02206, Asa7G03219, Asa8G01873

MapMan bin: Protein homeostasis > ubiquitin-proteasome system > ubiquitin-fold protein conjugation > ubiquitin conjugation (ubiquitylation) > ubiquitin-ligase E3 activities > RBR-type E3 ligase activities
Identifier: 19.2.2.1.4.4
Parent bin: Protein homeostasis > ubiquitin-proteasome system > ubiquitin-fold protein conjugation > ubiquitin conjugation (ubiquitylation) > ubiquitin-ligase E3 activities
Child terms with annotated genes: Protein homeostasis > ubiquitin-proteasome system > ubiquitin-fold protein conjugation > ubiquitin conjugation (ubiquitylation) > ubiquitin-ligase E3 activities > RBR-type E3 ligase activities > E3 ubiquitin ligase (RBR-Ariadne) (7); Protein homeostasis > ubiquitin-proteasome system > ubiquitin-fold protein conjugation > ubiquitin conjugation (ubiquitylation) > ubiquitin-ligase E3 activities > RBR-type E3 ligase activities > E3 ubiquitin ligase (ARA54) (1); Protein homeostasis > ubiquitin-proteasome system > ubiquitin-fold protein conjugation > ubiquitin conjugation (ubiquitylation) > ubiquitin-ligase E3 activities > RBR-type E3 ligase activities > E3 ubiquitin ligase (RBR-Helicase) (2); Protein homeostasis > ubiquitin-proteasome system > ubiquitin-fold protein conjugation > ubiquitin conjugation (ubiquitylation) > ubiquitin-ligase E3 activities > RBR-type E3 ligase activities > plant-specific E3 ubiquitin ligase (RSL/RFA) (7)
